Clusters of the STRING functional association network
Organism: Diploscapter pachys

phosphatidylinositol-3,4-bisphosphate phosphatase activity, and Interleukin-2 family signaling: WR25_23318 (ANK_REP_REGION domain-containing protein); WR25_23321 (Uncharacterized protein); WR25_11832 (Uncharacterized protein); WR25_12576 (Uncharacterized protein); WR25_04814 (Uncharacterized protein); WR25_20250 (Uncharacterized protein)
Mixed, incl. Hyccin, and PI4-kinase, N-terminal: WR25_08850 (Uncharacterized protein); WR25_03514 (Uncharacterized protein); WR25_23751 (Uncharacterized protein); WR25_05358 (Uncharacterized protein); WR25_12229 (Uncharacterized protein); WR25_13406 (Uncharacterized protein); WR25_04521 (Uncharacterized protein); WR25_12205 (Uncharacterized protein)
Inositol phosphate biosynthetic process, and Inositol phosphate-mediated signaling: WR25_05014 (Kinase); WR25_21414 (IPPc domain-containing protein); WR25_16974 (Inositol-pentakisphosphate 2-kinase); WR25_08592 (Inositol-pentakisphosphate 2-kinase); WR25_14772 (Kinase); WR25_00174 (Uncharacterized protein); WR25_06862 (Kinase); WR25_07047 (1-phosphatidylinositol 4,5-bisphosphate phosphodiesterase); WR25_07048 (Uncharacterized protein); WR25_19483 (Uncharacterized protein); WR25_24753 (Kinase); WR25_18762 (IPPc domain-containing protein); WR25_19738 (Kinase); WR25_27190 (IPPc domain-containing protein); WR25_22907 (Uncharacterized protein); WR25_16408 (Phosphoinositide phospholipase C); WR25_16130 (Kinase); WR25_21699 (IPPc domain-containing protein); WR25_26593 (Uncharacterized protein); WR25_03720 (ANK_REP_REGION domain-containing protein); WR25_23802 (Inositol hexakisphosphate and diphosphoinositol-pentakisphosphate kina); WR25_17243 (Inositol hexakisphosphate and diphosphoinositol-pentakisphosphate kina); WR25_12629 (Phosphoinositide phospholipase C)
Mixed, incl. Inositol phosphate-mediated signaling, and SKICH domain: WR25_21414 (IPPc domain-containing protein); WR25_07047 (1-phosphatidylinositol 4,5-bisphosphate phosphodiesterase); WR25_07048 (Uncharacterized protein); WR25_18762 (IPPc domain-containing protein); WR25_27190 (IPPc domain-containing protein); WR25_22907 (Uncharacterized protein); WR25_16408 (Phosphoinositide phospholipase C); WR25_16130 (Kinase); WR25_21699 (IPPc domain-containing protein); WR25_26593 (Uncharacterized protein); WR25_12629 (Phosphoinositide phospholipase C)
Inositol polyphosphate-related phosphatase, and Ruffle membrane: WR25_21414 (IPPc domain-containing protein); WR25_18762 (IPPc domain-containing protein); WR25_27190 (IPPc domain-containing protein); WR25_16408 (Phosphoinositide phospholipase C); WR25_16130 (Kinase); WR25_21699 (IPPc domain-containing protein)
Mixed, incl. E3 ubiquitin-protein ligase HECW1, helical box domain, and TSC-22 / Dip / Bun: WR25_18129 (Uncharacterized protein); WR25_20893 (HECT domain-containing protein); WR25_13245 (Uncharacterized protein); WR25_01997 (Uncharacterized protein); WR25_06019 (Uncharacterized protein)
Copulation, and Phospholipase C-beta, C-terminal domain superfamily: WR25_07047 (1-phosphatidylinositol 4,5-bisphosphate phosphodiesterase); WR25_07048 (Uncharacterized protein); WR25_22907 (Uncharacterized protein); WR25_26593 (Uncharacterized protein); WR25_12629 (Phosphoinositide phospholipase C)
Inositol phosphate biosynthetic process: WR25_16974 (Inositol-pentakisphosphate 2-kinase); WR25_08592 (Inositol-pentakisphosphate 2-kinase); WR25_14772 (Kinase); WR25_06862 (Kinase); WR25_24753 (Kinase); WR25_19738 (Kinase); WR25_23802 (Inositol hexakisphosphate and diphosphoinositol-pentakisphosphate kina); WR25_17243 (Inositol hexakisphosphate and diphosphoinositol-pentakisphosphate kina)
Uncharacterized protein T25E4.2-like, and Phosphatidylinositol-specific phospholipase C, X domain: WR25_26746 (Phosphoinositide phospholipase C); WR25_11987 (Phosphoinositide phospholipase C); WR25_17829 (Uncharacterized protein); WR25_00331 (Uncharacterized protein); WR25_11671 (Uncharacterized protein); WR25_01795 (ANF_receptor domain-containing protein)
Mixed, incl. Copine, C-terminal, and Ribonuclease H2 complex: WR25_21534 (ZM domain-containing protein); WR25_25180 (Uncharacterized protein); WR25_12501 (Copine domain-containing protein); WR25_21588 (Uncharacterized protein); WR25_26925 (Uncharacterized protein); WR25_26923 (VWFA domain-containing protein); WR25_10511 (FCP1 homology domain-containing protein); WR25_04211 (GOLD domain-containing protein); WR25_11435 (Uncharacterized protein); WR25_02002 (C2 domain-containing protein); WR25_13467 (Uncharacterized protein); WR25_18279 (Uncharacterized protein); WR25_07606 (Uncharacterized protein); WR25_06983 (Copine domain-containing protein); WR25_16410 (VWFA domain-containing protein); WR25_23488 (Uncharacterized protein); WR25_23489 (VWFA domain-containing protein); WR25_21994 (Uncharacterized protein); WR25_08496 (C2 domain-containing protein); WR25_07907 (Uncharacterized protein); WR25_22092 (Uncharacterized protein); WR25_25174 (RNase_H2-Ydr279 domain-containing protein); WR25_12631 (VWFA domain-containing protein); WR25_21872 (Uncharacterized protein)
Mixed, incl. Copine, C-terminal, and Four and a half LIM domains protein 2/3/5: WR25_21534 (ZM domain-containing protein); WR25_25180 (Uncharacterized protein); WR25_21588 (Uncharacterized protein); WR25_26923 (VWFA domain-containing protein); WR25_10511 (FCP1 homology domain-containing protein); WR25_04211 (GOLD domain-containing protein); WR25_11435 (Uncharacterized protein); WR25_16410 (VWFA domain-containing protein); WR25_23489 (VWFA domain-containing protein); WR25_21994 (Uncharacterized protein); WR25_12631 (VWFA domain-containing protein); WR25_21872 (Uncharacterized protein)
Mixed, incl. Copine, C-terminal, and Zasp-like motif: WR25_21534 (ZM domain-containing protein); WR25_25180 (Uncharacterized protein); WR25_04211 (GOLD domain-containing protein); WR25_16410 (VWFA domain-containing protein); WR25_12631 (VWFA domain-containing protein); WR25_21872 (Uncharacterized protein)
Four and a half LIM domains protein 2/3/5, and Copine, C-terminal: WR25_21588 (Uncharacterized protein); WR25_26923 (VWFA domain-containing protein); WR25_10511 (FCP1 homology domain-containing protein); WR25_11435 (Uncharacterized protein); WR25_23489 (VWFA domain-containing protein); WR25_21994 (Uncharacterized protein)
Copine, and Ribonuclease H2 complex: WR25_12501 (Copine domain-containing protein); WR25_26925 (Uncharacterized protein); WR25_02002 (C2 domain-containing protein); WR25_13467 (Uncharacterized protein); WR25_07606 (Uncharacterized protein); WR25_06983 (Copine domain-containing protein); WR25_23488 (Uncharacterized protein); WR25_08496 (C2 domain-containing protein); WR25_07907 (Uncharacterized protein); WR25_22092 (Uncharacterized protein); WR25_25174 (RNase_H2-Ydr279 domain-containing protein)
Copine, and Ribonuclease H2 complex: WR25_12501 (Copine domain-containing protein); WR25_02002 (C2 domain-containing protein); WR25_06983 (Copine domain-containing protein); WR25_23488 (Uncharacterized protein); WR25_22092 (Uncharacterized protein); WR25_25174 (RNase_H2-Ydr279 domain-containing protein)
Mixed, incl. Sodium channel inhibitor activity, and TSC-22 / Dip / Bun: WR25_15352 (Uncharacterized protein); WR25_03310 (Uncharacterized protein); WR25_09359 (E3 ubiquitin-protein ligase); WR25_23377 (E3 ubiquitin-protein ligase); WR25_08523 (Uncharacterized protein)
GTPase complex, and RGS domain: WR25_01521 (G_PROTEIN_RECEP_F3_4 domain-containing protein); WR25_06635 (RGS domain-containing protein); WR25_09500 (Uncharacterized protein); WR25_13389 (DH domain-containing protein); WR25_14899 (RRM Nup35-type domain-containing protein); WR25_03441 (Uncharacterized protein); WR25_05755 (Uncharacterized protein); WR25_25182 (Uncharacterized protein); WR25_14437 (Ubiquitin carboxyl-terminal hydrolase); WR25_05135 (RGS domain-containing protein); WR25_01756 (Uncharacterized protein); WR25_11308 (Uncharacterized protein); WR25_04905 (Uncharacterized protein); WR25_05133 (Uncharacterized protein); WR25_04312 (Uncharacterized protein); WR25_11128 (Uncharacterized protein); WR25_22779 (Uncharacterized protein); WR25_09078 (Uncharacterized protein); WR25_00258 (G_PROTEIN_RECEP_F3_4 domain-containing protein); WR25_12547 (RGS domain-containing protein); WR25_26244 (G_PROTEIN_RECEP_F3_4 domain-containing protein); WR25_12316 (Uncharacterized protein); WR25_20958 (DH domain-containing protein); WR25_10504 (Uncharacterized protein); WR25_05168 (PPM-type phosphatase domain-containing protein); WR25_04253 (WD_REPEATS_REGION domain-containing protein); WR25_03164 (Uncharacterized protein); WR25_10934 (Uncharacterized protein); WR25_08434 (Uncharacterized protein); WR25_26576 (Uncharacterized protein); WR25_16668 (Uncharacterized protein); WR25_04641 (G_PROTEIN_RECEP_F3_4 domain-containing protein); WR25_13837 (Uncharacterized protein); WR25_25645 (Uncharacterized protein); WR25_12635 (Uncharacterized protein); WR25_04058 (Uncharacterized protein); WR25_06153 (Uncharacterized protein); WR25_23450 (G_PROTEIN_RECEP_F3_4 domain-containing protein); WR25_05526 (RGS domain-containing protein); WR25_00119 (RGS domain-containing protein); WR25_25896 (Ubiquitin carboxyl-terminal hydrolase); WR25_08697 (Uncharacterized protein); WR25_20701 (ANF_receptor domain-containing protein); WR25_17066 (Uncharacterized protein); WR25_10017 (Uncharacterized protein); WR25_10853 (C2 domain-containing protein); WR25_10849 (RGS domain-containing protein); WR25_00735 (RGS domain-containing protein); WR25_04471 (Guanylate cyclase); WR25_08259 (Uncharacterized protein); WR25_24429 (Uncharacterized protein); WR25_13120 (Uncharacterized protein); WR25_20227 (Uncharacterized protein); WR25_03033 (Uncharacterized protein); WR25_27167 (RGS domain-containing protein); WR25_23176 (Uncharacterized protein); WR25_22118 (Uncharacterized protein); WR25_06098 (Uncharacterized protein)
GTPase complex, and Regulator of G protein signalling domain: WR25_06635 (RGS domain-containing protein); WR25_09500 (Uncharacterized protein); WR25_13389 (DH domain-containing protein); WR25_14899 (RRM Nup35-type domain-containing protein); WR25_03441 (Uncharacterized protein); WR25_05755 (Uncharacterized protein); WR25_25182 (Uncharacterized protein); WR25_14437 (Ubiquitin carboxyl-terminal hydrolase); WR25_05135 (RGS domain-containing protein); WR25_01756 (Uncharacterized protein); WR25_11308 (Uncharacterized protein); WR25_04905 (Uncharacterized protein); WR25_05133 (Uncharacterized protein); WR25_04312 (Uncharacterized protein); WR25_11128 (Uncharacterized protein); WR25_22779 (Uncharacterized protein); WR25_09078 (Uncharacterized protein); WR25_12547 (RGS domain-containing protein); WR25_12316 (Uncharacterized protein); WR25_20958 (DH domain-containing protein); WR25_10504 (Uncharacterized protein); WR25_05168 (PPM-type phosphatase domain-containing protein); WR25_04253 (WD_REPEATS_REGION domain-containing protein); WR25_03164 (Uncharacterized protein); WR25_10934 (Uncharacterized protein); WR25_08434 (Uncharacterized protein); WR25_26576 (Uncharacterized protein); WR25_16668 (Uncharacterized protein); WR25_13837 (Uncharacterized protein); WR25_25645 (Uncharacterized protein); WR25_12635 (Uncharacterized protein); WR25_04058 (Uncharacterized protein); WR25_06153 (Uncharacterized protein); WR25_05526 (RGS domain-containing protein); WR25_00119 (RGS domain-containing protein); WR25_25896 (Ubiquitin carboxyl-terminal hydrolase); WR25_08697 (Uncharacterized protein); WR25_17066 (Uncharacterized protein); WR25_10017 (Uncharacterized protein); WR25_10853 (C2 domain-containing protein); WR25_10849 (RGS domain-containing protein); WR25_00735 (RGS domain-containing protein); WR25_04471 (Guanylate cyclase); WR25_08259 (Uncharacterized protein); WR25_24429 (Uncharacterized protein); WR25_13120 (Uncharacterized protein); WR25_20227 (Uncharacterized protein); WR25_03033 (Uncharacterized protein); WR25_27167 (RGS domain-containing protein); WR25_23176 (Uncharacterized protein); WR25_22118 (Uncharacterized protein); WR25_06098 (Uncharacterized protein)
GTPase complex, and Regulator of G protein signalling domain: WR25_06635 (RGS domain-containing protein); WR25_09500 (Uncharacterized protein); WR25_14899 (RRM Nup35-type domain-containing protein); WR25_03441 (Uncharacterized protein); WR25_05755 (Uncharacterized protein); WR25_14437 (Ubiquitin carboxyl-terminal hydrolase); WR25_05135 (RGS domain-containing protein); WR25_01756 (Uncharacterized protein); WR25_11308 (Uncharacterized protein); WR25_04905 (Uncharacterized protein); WR25_05133 (Uncharacterized protein); WR25_04312 (Uncharacterized protein); WR25_11128 (Uncharacterized protein); WR25_22779 (Uncharacterized protein); WR25_09078 (Uncharacterized protein); WR25_12547 (RGS domain-containing protein); WR25_12316 (Uncharacterized protein); WR25_10504 (Uncharacterized protein); WR25_05168 (PPM-type phosphatase domain-containing protein); WR25_04253 (WD_REPEATS_REGION domain-containing protein); WR25_10934 (Uncharacterized protein); WR25_08434 (Uncharacterized protein); WR25_16668 (Uncharacterized protein); WR25_13837 (Uncharacterized protein); WR25_25645 (Uncharacterized protein); WR25_12635 (Uncharacterized protein); WR25_04058 (Uncharacterized protein); WR25_06153 (Uncharacterized protein); WR25_05526 (RGS domain-containing protein); WR25_00119 (RGS domain-containing protein); WR25_25896 (Ubiquitin carboxyl-terminal hydrolase); WR25_17066 (Uncharacterized protein); WR25_10017 (Uncharacterized protein); WR25_10853 (C2 domain-containing protein); WR25_10849 (RGS domain-containing protein); WR25_00735 (RGS domain-containing protein); WR25_04471 (Guanylate cyclase); WR25_08259 (Uncharacterized protein); WR25_24429 (Uncharacterized protein); WR25_13120 (Uncharacterized protein); WR25_20227 (Uncharacterized protein); WR25_03033 (Uncharacterized protein); WR25_27167 (RGS domain-containing protein); WR25_23176 (Uncharacterized protein); WR25_22118 (Uncharacterized protein); WR25_06098 (Uncharacterized protein)
G protein alpha subunit, and Regulator of G protein signalling domain: WR25_06635 (RGS domain-containing protein); WR25_03441 (Uncharacterized protein); WR25_05755 (Uncharacterized protein); WR25_05135 (RGS domain-containing protein); WR25_01756 (Uncharacterized protein); WR25_11308 (Uncharacterized protein); WR25_04905 (Uncharacterized protein); WR25_05133 (Uncharacterized protein); WR25_11128 (Uncharacterized protein); WR25_09078 (Uncharacterized protein); WR25_12547 (RGS domain-containing protein); WR25_12316 (Uncharacterized protein); WR25_10504 (Uncharacterized protein); WR25_04253 (WD_REPEATS_REGION domain-containing protein); WR25_16668 (Uncharacterized protein); WR25_13837 (Uncharacterized protein); WR25_25645 (Uncharacterized protein); WR25_12635 (Uncharacterized protein); WR25_04058 (Uncharacterized protein); WR25_06153 (Uncharacterized protein); WR25_05526 (RGS domain-containing protein); WR25_00119 (RGS domain-containing protein); WR25_17066 (Uncharacterized protein); WR25_10017 (Uncharacterized protein); WR25_10853 (C2 domain-containing protein); WR25_10849 (RGS domain-containing protein); WR25_00735 (RGS domain-containing protein); WR25_08259 (Uncharacterized protein); WR25_24429 (Uncharacterized protein); WR25_13120 (Uncharacterized protein); WR25_20227 (Uncharacterized protein); WR25_03033 (Uncharacterized protein); WR25_27167 (RGS domain-containing protein); WR25_23176 (Uncharacterized protein); WR25_22118 (Uncharacterized protein); WR25_06098 (Uncharacterized protein)
G protein alpha subunit, helical insertion, and Regulator of G protein signalling domain: WR25_03441 (Uncharacterized protein); WR25_05755 (Uncharacterized protein); WR25_05135 (RGS domain-containing protein); WR25_01756 (Uncharacterized protein); WR25_11308 (Uncharacterized protein); WR25_04905 (Uncharacterized protein); WR25_05133 (Uncharacterized protein); WR25_09078 (Uncharacterized protein); WR25_12547 (RGS domain-containing protein); WR25_12316 (Uncharacterized protein); WR25_10504 (Uncharacterized protein); WR25_04253 (WD_REPEATS_REGION domain-containing protein); WR25_16668 (Uncharacterized protein); WR25_13837 (Uncharacterized protein); WR25_25645 (Uncharacterized protein); WR25_12635 (Uncharacterized protein); WR25_04058 (Uncharacterized protein); WR25_06153 (Uncharacterized protein); WR25_00119 (RGS domain-containing protein); WR25_10017 (Uncharacterized protein); WR25_10853 (C2 domain-containing protein); WR25_10849 (RGS domain-containing protein); WR25_00735 (RGS domain-containing protein); WR25_08259 (Uncharacterized protein); WR25_24429 (Uncharacterized protein); WR25_20227 (Uncharacterized protein); WR25_03033 (Uncharacterized protein); WR25_23176 (Uncharacterized protein); WR25_22118 (Uncharacterized protein); WR25_06098 (Uncharacterized protein)
G protein alpha subunit, helical insertion, and Regulator of G protein signalling domain: WR25_03441 (Uncharacterized protein); WR25_05755 (Uncharacterized protein); WR25_05135 (RGS domain-containing protein); WR25_01756 (Uncharacterized protein); WR25_11308 (Uncharacterized protein); WR25_04905 (Uncharacterized protein); WR25_05133 (Uncharacterized protein); WR25_09078 (Uncharacterized protein); WR25_12547 (RGS domain-containing protein); WR25_12316 (Uncharacterized protein); WR25_04253 (WD_REPEATS_REGION domain-containing protein); WR25_16668 (Uncharacterized protein); WR25_13837 (Uncharacterized protein); WR25_12635 (Uncharacterized protein); WR25_06153 (Uncharacterized protein); WR25_10017 (Uncharacterized protein); WR25_10853 (C2 domain-containing protein); WR25_10849 (RGS domain-containing protein); WR25_00735 (RGS domain-containing protein); WR25_08259 (Uncharacterized protein); WR25_24429 (Uncharacterized protein); WR25_20227 (Uncharacterized protein); WR25_03033 (Uncharacterized protein); WR25_06098 (Uncharacterized protein)
Mixed, incl. G-protein alpha subunit, group I, and Regulator of G protein signalling domain: WR25_03441 (Uncharacterized protein); WR25_05755 (Uncharacterized protein); WR25_04905 (Uncharacterized protein); WR25_05133 (Uncharacterized protein); WR25_09078 (Uncharacterized protein); WR25_12547 (RGS domain-containing protein); WR25_12316 (Uncharacterized protein); WR25_04253 (WD_REPEATS_REGION domain-containing protein); WR25_16668 (Uncharacterized protein); WR25_13837 (Uncharacterized protein); WR25_12635 (Uncharacterized protein); WR25_10853 (C2 domain-containing protein); WR25_00735 (RGS domain-containing protein); WR25_24429 (Uncharacterized protein); WR25_20227 (Uncharacterized protein); WR25_03033 (Uncharacterized protein); WR25_06098 (Uncharacterized protein)
Mixed, incl. G-protein alpha subunit, group I, and Regulator of G-protein signaling 10/12/14-like: WR25_03441 (Uncharacterized protein); WR25_05755 (Uncharacterized protein); WR25_04905 (Uncharacterized protein); WR25_05133 (Uncharacterized protein); WR25_09078 (Uncharacterized protein); WR25_12316 (Uncharacterized protein); WR25_04253 (WD_REPEATS_REGION domain-containing protein); WR25_16668 (Uncharacterized protein); WR25_13837 (Uncharacterized protein); WR25_24429 (Uncharacterized protein); WR25_20227 (Uncharacterized protein); WR25_03033 (Uncharacterized protein)
Mixed, incl. G-protein activation, and Regulator of G protein signaling 6/7/9/11: WR25_03441 (Uncharacterized protein); WR25_05755 (Uncharacterized protein); WR25_04253 (WD_REPEATS_REGION domain-containing protein); WR25_16668 (Uncharacterized protein); WR25_20227 (Uncharacterized protein); WR25_03033 (Uncharacterized protein)
G-protein alpha subunit, group I, and RGS, subdomain 1/3: WR25_12547 (RGS domain-containing protein); WR25_12635 (Uncharacterized protein); WR25_10853 (C2 domain-containing protein); WR25_00735 (RGS domain-containing protein); WR25_06098 (Uncharacterized protein)
Mixed, incl. Ubiquitin carboxyl-terminal hydrolase, family 1, and Protein phosphatase 2C: WR25_09500 (Uncharacterized protein); WR25_14899 (RRM Nup35-type domain-containing protein); WR25_14437 (Ubiquitin carboxyl-terminal hydrolase); WR25_05168 (PPM-type phosphatase domain-containing protein); WR25_10934 (Uncharacterized protein); WR25_08434 (Uncharacterized protein); WR25_25896 (Ubiquitin carboxyl-terminal hydrolase)
ARHGEF1-like, PH domain, and D5 dopamine receptor binding: WR25_13389 (DH domain-containing protein); WR25_25182 (Uncharacterized protein); WR25_03164 (Uncharacterized protein); WR25_26576 (Uncharacterized protein); WR25_08697 (Uncharacterized protein)
GPCR family 3, GABA-B receptor, and Periplasmic binding protein: WR25_01521 (G_PROTEIN_RECEP_F3_4 domain-containing protein); WR25_00258 (G_PROTEIN_RECEP_F3_4 domain-containing protein); WR25_26244 (G_PROTEIN_RECEP_F3_4 domain-containing protein); WR25_04641 (G_PROTEIN_RECEP_F3_4 domain-containing protein); WR25_23450 (G_PROTEIN_RECEP_F3_4 domain-containing protein); WR25_20701 (ANF_receptor domain-containing protein)
GPCR, family 2, secretin-like, and Peptidase S9, prolyl oligopeptidase, catalytic domain: WR25_14732 (Uncharacterized protein); WR25_03235 (Uncharacterized protein); WR25_23723 (Abhydrolase_3 domain-containing protein); WR25_14676 (Peptidase_S9 domain-containing protein); WR25_16640 (Peptidase_S9 domain-containing protein); WR25_24845 (Peptidase_S9 domain-containing protein); WR25_08780 (WD_REPEATS_REGION domain-containing protein); WR25_15736 (FERM domain-containing protein); WR25_26683 (Uncharacterized protein); WR25_05883 (Uncharacterized protein); WR25_25806 (Uncharacterized protein); WR25_27150 (Uncharacterized protein); WR25_10879 (Uncharacterized protein); WR25_10878 (G_PROTEIN_RECEP_F2_4 domain-containing protein); WR25_15312 (Uncharacterized protein)
GPCR, family 2, secretin-like, and Selenoprotein SelK/SelG: WR25_03235 (Uncharacterized protein); WR25_08780 (WD_REPEATS_REGION domain-containing protein); WR25_15736 (FERM domain-containing protein); WR25_26683 (Uncharacterized protein); WR25_05883 (Uncharacterized protein); WR25_25806 (Uncharacterized protein); WR25_27150 (Uncharacterized protein); WR25_10879 (Uncharacterized protein); WR25_10878 (G_PROTEIN_RECEP_F2_4 domain-containing protein); WR25_15312 (Uncharacterized protein)
GAIN domain, N-terminal, and Class B/2 (Secretin family receptors): WR25_08780 (WD_REPEATS_REGION domain-containing protein); WR25_15736 (FERM domain-containing protein); WR25_26683 (Uncharacterized protein); WR25_25806 (Uncharacterized protein); WR25_27150 (Uncharacterized protein)
Cyclic nucleotide-gated ion channel activity, and Response to cGMP: WR25_20697 (Guanylate cyclase); WR25_10068 (Cyclic nucleotide-binding domain-containing protein); WR25_07139 (Cyclic nucleotide-binding domain-containing protein); WR25_26344 (Uncharacterized protein); WR25_19319 (Guanylate cyclase); WR25_22556 (Cyclic nucleotide-binding domain-containing protein); WR25_06607 (Cyclic nucleotide-binding domain-containing protein); WR25_19991 (Uncharacterized protein); WR25_08615 (Cyclic nucleotide-binding domain-containing protein); WR25_07707 (Uncharacterized protein); WR25_08554 (Cyclic nucleotide-binding domain-containing protein)
Cyclic nucleotide-gated ion channel activity: WR25_20697 (Guanylate cyclase); WR25_22556 (Cyclic nucleotide-binding domain-containing protein); WR25_06607 (Cyclic nucleotide-binding domain-containing protein); WR25_08615 (Cyclic nucleotide-binding domain-containing protein); WR25_07707 (Uncharacterized protein); WR25_08554 (Cyclic nucleotide-binding domain-containing protein)
Cyclic nucleotide metabolic process, and 35-cyclic nucleotide phosphodiesterase: WR25_25906 (Phosphodiesterase); WR25_15723 (Guanylate cyclase domain-containing protein); WR25_01857 (SWIRM domain-containing protein); WR25_11452 (AMP deaminase); WR25_17449 (Uncharacterized protein); WR25_18817 (Guanylate cyclase domain-containing protein); WR25_11774 (Glyco_hydro_20 domain-containing protein); WR25_12827 (Guanylate cyclase); WR25_05196 (Guanylate cyclase); WR25_18062 (Guanylate cyclase domain-containing protein); WR25_18064 (Guanylate cyclase domain-containing protein); WR25_25338 (Uncharacterized protein); WR25_26380 (Guanylate cyclase domain-containing protein); WR25_11127 (Uncharacterized protein); WR25_19052 (Guanylate cyclase domain-containing protein); WR25_24552 (Uncharacterized protein); WR25_27225 (Uncharacterized protein); WR25_23718 (Uncharacterized protein); WR25_04267 (Phosphodiesterase); WR25_09736 (Uncharacterized protein); WR25_02976 (Guanylate cyclase domain-containing protein); WR25_10163 (Uncharacterized protein); WR25_07334 (Uncharacterized protein); WR25_12223 (Uncharacterized protein); WR25_19005 (Phosphodiesterase); WR25_25635 (Guanylate cyclase); WR25_25652 (Guanylate cyclase); WR25_18141 (Guanylate cyclase domain-containing protein); WR25_11441 (Guanylate cyclase domain-containing protein); WR25_11653 (Phosphodiesterase); WR25_11654 (GAF domain-containing protein); WR25_22742 (Phosphodiesterase); WR25_09291 (Guanylate cyclase domain-containing protein); WR25_07709 (5'-nucleotidase); WR25_07708 (5'-nucleotidase); WR25_20658 (Uncharacterized protein); WR25_05875 (Phosphodiesterase); WR25_21655 (Uncharacterized protein); WR25_22112 (Guanylate cyclase); WR25_04795 (Phosphodiesterase); WR25_18222 (Guanylate cyclase); WR25_12904 (Guanylate cyclase domain-containing protein); WR25_12905 (Guanylate cyclase domain-containing protein); WR25_04528 (Uncharacterized protein); WR25_25081 (Guanylate cyclase); WR25_14657 (GAF domain-containing protein); WR25_14656 (PDEase domain-containing protein); WR25_03750 (PDEase domain-containing protein); WR25_03751 (Phosphodiesterase); WR25_22768 (Guanylate cyclase); WR25_08931 (Uncharacterized protein); WR25_23799 (Guanylate cyclase); WR25_06164 (Guanylate cyclase); WR25_15247 (Phosphodiesterase); WR25_15248 (PDEase domain-containing protein); WR25_08311 (Guanylate cyclase domain-containing protein); WR25_01746 (PDEase domain-containing protein)
